Organism: Chloebia gouldiae. Proteins placed by automatic annotation (unreviewed entries).

Sub-pathway: pyridoxal 5'-phosphate from pyridoxal
Step 1 of 1: pyridoxal kinase (EC 2.7.1.35). Genes: DV515_00003547 (A0A3L8SSP3)
  pyridoxal + ATP = pyridoxal 5'-phosphate + ADP + H(+) [RHEA:10224]
  pyridoxine + ATP = pyridoxine 5'-phosphate + ADP + H(+) [RHEA:25108]
  pyridoxamine + ATP = pyridoxamine 5'-phosphate + ADP + H(+) [RHEA:25104]

Pathway: pyridoxal 5'-phosphate salvage (cofactor metabolism) in Chloebia gouldiae.
